Thiamine biosynthesis in Denitrovibrio acetiphilus DSM 12809

Genome GCF_000025725.1 (Deferribacterota); 7 of 11 orthologous groups present.

- ThiC, 4-amino-2-methyl-5-hydroxymethylpyrimidine (HMP) synthase ThiC (COG0422; EC 4.1.99.17): DACET_RS15095 (WP_013012226.1, 423 aa)
  5-amino-1-(5-phospho-beta-D-ribosyl)imidazole + S-adenosyl-L-methionine = 4-amino-2-methyl-5-(phosphooxymethyl)pyrimidine + CO + 5'-deoxyadenosine + formate + L-methionine + 3 H(+)
- ThiD, Hydroxymethylpyrimidine/phosphomethylpyrimidine kinase (COG0351; EC 2.7.1.49;EC 2.7.4.7): DACET_RS00210 (WP_013009396.1, 264 aa)
  4-amino-5-hydroxymethyl-2-methylpyrimidine + ATP = 4-amino-2-methyl-5-(phosphooxymethyl)pyrimidine + ADP + H(+); 4-amino-2-methyl-5-(phosphooxymethyl)pyrimidine + ATP = 4-amino-2-methyl-5-(diphosphooxymethyl)pyrimidine + ADP
- ThiS, Sulfur carrier protein ThiS (COG2104): DACET_RS00230 (WP_013009400.1, 66 aa), DACET_RS08360 (WP_013010943.1, 63 aa)
- ThiE, Thiamine monophosphate synthase (COG0352; EC 2.5.1.3): DACET_RS15100 (WP_013012227.1, 205 aa), DACET_RS15790 (WP_013012013.1, 181 aa)
  (1) 2-[(2R,5Z)-2-carboxy-4-methylthiazol-5(2H)-ylidene]ethyl phosphate + 4-amino-2-methyl-5-(diphosphooxymethyl)pyrimidine + 2 H(+) = thiamine phosphate + CO2 + diphosphate. (2) 2-(2-carboxy-4-methylthiazol-5-yl)ethyl phosphate + 4-amino-2-methyl-5-(diphosphooxymethyl)pyrimidine + 2 H(+) = thiamine phosphate + CO2 + diphosphate. (3) 4-methyl-5-(2-phosphooxyethyl)-thiazole + 4-amino-2-methyl-5-(diphosphooxymethyl)pyrimidine + H(+) = thiamine phosphate + diphosphate
- ThiG, Thiazole synthase ThiGH, ThiG subunit (COG2022; EC 2.8.1.10): DACET_RS12795 (WP_013011794.1, 258 aa)
  [ThiS sulfur-carrier protein]-C-terminal-Gly-aminoethanethioate + 2-iminoacetate + 1-deoxy-D-xylulose 5-phosphate = [ThiS sulfur-carrier protein]-C-terminal Gly-Gly + 2-[(2R,5Z)-2-carboxy-4-methylthiazol-5(2H)-ylidene]ethyl phosphate + 2 H2O + H(+)
- ThiH, 2-iminoacetate synthase ThiH (COG1060; EC 4.1.99.19): DACET_RS09270 (WP_013011116.1, 336 aa), DACET_RS12800 (WP_013011795.1, 370 aa), DACET_RS14340 (WP_013012078.1, 342 aa)
  L-tyrosine + S-adenosyl-L-methionine + NADPH = 2-iminoacetate + 4-methylphenol + 5'-deoxyadenosine + L-methionine + NADP(+)
- ThiL, Thiamine monophosphate kinase (COG0611; EC 2.7.4.16): DACET_RS15105 (WP_041230022.1, 297 aa)
  thiamine phosphate + ATP = thiamine diphosphate + ADP
Not found in this genome: ThiI (COG0301), ThiM (COG2145), ThiN (COG1564), ThiR (COG1992)
